3-dehydroquinate biosynthesis I

Organism: Rosa multiflora
Source: RmultifloraCyc enzyme list, placed on PMN pathways by enzyme name (computationally predicted pathway/genome database)

Identifier: PWY-6164
Pathway class: 3-Dehydroquinate Biosynthesis
Part of: chorismate biosynthesis I
Linked pathways: D-erythrose 4-phosphate -> pentose phosphate pathway (non-oxidative branch); 3-dehydroquinate -> chorismate biosynthesis from 3-dehydroquinate; phosphoenolpyruvate -> Glycolysis
Evidence in the reference record: experimental

Summary (from the reference record of this pathway):
Chorismate is an intermediate in the synthesis of three amino acids: L-phenylalanine, L-tyrosine and L-tryptophan. In addition it is a precursor of folic acid, ubiquinone, menaquinone, and enterochelin [PMID 4200844]. Chorismate is synthesized from 3-dehydroquinate, which can be synthesized in different pathways in different organisms. In this pathway, which describes 3-dehydroquinate biosynthesis in bacteria, it is synthesized from the common central metabolism intermediate D-erythrose 4-phosphate in two steps. The pathway describes the first part of the shikimate pathway (see chorismate biosynthesis I), and is found in prokaryotes (mostly bacteria) and several eukaryotes, including ascomycete fungi, apicomplexans, plants and algae [PMID 16963634]. In Escherichia coli, the first reaction in the pathway is catalyzed by three separate enzymes, each of which is subject to feedback inhibition by one of the three amino acids that are synthesized from chorismate - L-phenylalanine, L-tyrosine and L-tryptophan. The enzyme subject to regulation by tryptophan (encoded by aroH) cannot be inhibited more than 60 percent, ensuring that sufficient enzymatic activity is present to permit synthesis of the other four metabolites synthesized from chorismate even in the presence of all three amino acids.

Steps:
1. phosphoenolpyruvate + D-erythrose 4-phosphate + H2O => 3-deoxy-D-arabino-heptulosonate 7-phosphate + phosphate (EC 2.5.1.54; DAHPSYN-RXN)
   enzyme: 3-deoxy-7-phosphoheptulonate synthase, encoded by RMU_SC0000076.1_G000051, RMU_SC0001036.1_G000028, RMU_SC0006932.1_G000001, RMU_SC0007109.1_G000014, RMU_SC0001461.1_G000106, RMU_SC0001708.1_G000044, RMU_SC0001708.1_G000045, RMU_SC0001725.1_G000016, RMU_SC0008008.1_G000018, RMU_CO8016454.1_G000001, RMU_SC0008518.1_G000012, RMU_CO8369421.1_G000001
2. 3-deoxy-D-arabino-heptulosonate 7-phosphate => 3-dehydroquinate + phosphate (EC 4.2.3.4; 3-DEHYDROQUINATE-SYNTHASE-RXN)
   enzyme: 3-dehydroquinate synthase, encoded by RMU_SC0000577.1_G000012, RMU_SC0009422.1_G000001, RMU_CO8359771.1_G000001

Genes (15): RMU_SC0000076.1_G000051, RMU_SC0001036.1_G000028, RMU_SC0006932.1_G000001, RMU_SC0007109.1_G000014, RMU_SC0001461.1_G000106, RMU_SC0001708.1_G000044, RMU_SC0001708.1_G000045, RMU_SC0001725.1_G000016, RMU_SC0008008.1_G000018, RMU_CO8016454.1_G000001, RMU_SC0008518.1_G000012, RMU_CO8369421.1_G000001, RMU_SC0000577.1_G000012, RMU_SC0009422.1_G000001, RMU_CO8359771.1_G000001
